MapMan bin: Vesicle trafficking > endomembrane trafficking > ESCRT (Endosomal Sorting Complex Required for Transport) complexes > ESCRT-I complex
Species: Arabidopsis thaliana
Database: MapMan bin assignment (Mercator4 X4, Ensembl Plants 39)
Identifier: 22.6.4.1
Parent bin: Vesicle trafficking > endomembrane trafficking > ESCRT (Endosomal Sorting Complex Required for Transport) complexes
Child terms with annotated genes: Vesicle trafficking > endomembrane trafficking > ESCRT (Endosomal Sorting Complex Required for Transport) complexes > ESCRT-I complex > VPS23 component (2); Vesicle trafficking > endomembrane trafficking > ESCRT (Endosomal Sorting Complex Required for Transport) complexes > ESCRT-I complex > VPS28 component (2); Vesicle trafficking > endomembrane trafficking > ESCRT (Endosomal Sorting Complex Required for Transport) complexes > ESCRT-I complex > VPS37 component (2); Vesicle trafficking > endomembrane trafficking > ESCRT (Endosomal Sorting Complex Required for Transport) complexes > ESCRT-I complex > SH3P2 VPS23-interacting protein (1)

Vesicle trafficking > endomembrane trafficking > ESCRT (Endosomal Sorting Complex Required for Transport) complexes > ESCRT-I complex > VPS23 component (2):
- ELC (Ubiquitin-conjugating enzyme/RWD-like protein)
- ELC-Like (ELCH-like protein)

Vesicle trafficking > endomembrane trafficking > ESCRT (Endosomal Sorting Complex Required for Transport) complexes > ESCRT-I complex > VPS28 component (2):
- VPS28-1 (vacuolar protein sorting-associated protein-like protein)
- VPS28-2 (Vacuolar protein sorting-associated protein VPS28 family protein)

Vesicle trafficking > endomembrane trafficking > ESCRT (Endosomal Sorting Complex Required for Transport) complexes > ESCRT-I complex > VPS37 component (2):
- AT2G36680 (Modifier of rudimentary (Mod(r)) protein)
- VPS37-1 (Modifier of rudimentary (Mod(r)) protein)

Vesicle trafficking > endomembrane trafficking > ESCRT (Endosomal Sorting Complex Required for Transport) complexes > ESCRT-I complex > SH3P2 VPS23-interacting protein (1):
- AT4G34660 (SH3 domain-containing protein)
